Starch and sucrose metabolism - Actinacidiphila reveromycinica
KEGG pathway arev00500
Organism: Actinacidiphila reveromycinica (Prokaryotes > Bacteria > Actinomycetota > Actinacidiphila)
Genes are placed on KEGG's reference pathway by orthology. The organism may not use every step.
Class: Metabolism > Carbohydrate metabolism

## Trehalose biosynthesis, D-glucose-1P => trehalose (module M00565, partly present)
1. D-Glucose 1-phosphate => ADP-glucose. ATP + D-Glucose 1-phosphate <=> Diphosphate + ADP-glucose (R00948, EC 2.7.7.27). Catalysed by glucose-1-phosphate adenylyltransferase: RVR_877.
2. ADP-glucose => Amylose. Reaction R02421. No gene is listed for this step.
3. Amylose <=> Starch (R02110, EC 2.4.1.18). Catalysed by 1,4-alpha-glucan branching enzyme: RVR_7256.
4. Starch => Maltodextrin. Reaction R11261. No gene is listed for this step.
5. Maltodextrin <=> 1-alpha-D-[(1->4)-alpha-D-Glucosyl](n-1)-alpha-D-glucopyranoside (R01824, EC 5.4.99.15). Catalysed by (1->4)-alpha-D-glucan 1-alpha-D-glucosylmutase: RVR_7982.
6. 1-alpha-D-[(1->4)-alpha-D-Glucosyl](n-1)-alpha-D-glucopyranoside => alpha,alpha-Trehalose. 1-alpha-D-[(1->4)-alpha-D-Glucosyl](n-1)-alpha-D-glucopyranoside + H2O <=> alpha,alpha-Trehalose + Maltodextrin (R11256, EC 3.2.1.141). Catalysed by maltooligosyltrehalose trehalohydrolase: RVR_7976.

## Glycogen degradation, glycogen => glucose-6P (module M00855, partly present)
1. Starch => D-Glucose 1-phosphate. Starch + Orthophosphate <=> Amylose + D-Glucose 1-phosphate (R02111, EC 2.4.1.1). Catalysed by glycogen phosphorylase: RVR_7260; 4-alpha-glucanotransferase: RVR_3195.
2. D-Glucose 1-phosphate <=> D-Glucose 6-phosphate (R08639, EC 5.4.2.2). Catalysed by phosphoglucomutase: RVR_921.

## Further reactions
  D-Glucose 1-phosphate => UDP-glucose. UTP + D-Glucose 1-phosphate <=> Diphosphate + UDP-glucose (R00289, EC 2.7.7.9). Catalysed by UTP--glucose-1-phosphate uridylyltransferase: RVR_3760.
  D-Glucose => D-Glucose 6-phosphate. ATP + D-Glucose <=> ADP + D-Glucose 6-phosphate (R00299, EC 2.7.1.2). Catalysed by glucokinase: RVR_2279, RVR_4007, RVR_8151, RVR_9228.
  D-Glucose 6-phosphate <=> D-Fructose 6-phosphate (R00771, EC 5.3.1.9). Catalysed by glucose-6-phosphate isomerase: RVR_2035.
  alpha,alpha'-Trehalose 6-phosphate => alpha,alpha-Trehalose. alpha,alpha'-Trehalose 6-phosphate + H2O <=> alpha,alpha-Trehalose + Orthophosphate (R02778, EC 3.1.3.12). Catalysed by trehalose 6-phosphate phosphatase: RVR_4002.
  alpha,alpha-Trehalose => alpha,alpha'-Trehalose 6-phosphate. alpha,alpha-Trehalose + Protein N(pi)-phospho-L-histidine <=> alpha,alpha'-Trehalose 6-phosphate + Protein histidine (R02780, EC 2.7.1.201). Catalysed by sugar PTS system EIIA component: RVR_9361.
  D-Glucose 1-phosphate + ADP-glucose => alpha-Maltose 1-phosphate. ADP-glucose + D-Glucose 1-phosphate <=> ADP + alpha-Maltose 1-phosphate (R11530, EC 2.4.1.342). Catalysed by alpha-maltose-1-phosphate synthase: RVR_879.
  alpha-Maltose 1-phosphate => Amylose. alpha-Maltose 1-phosphate + Amylose(n) <=> Orthophosphate + Amylose(n+2) (R09994, EC 2.4.99.16). Catalysed by starch synthase (maltosyl-transferring): RVR_7258.
  Cellulose => Cellobiose. Cellulose + H2O <=> Cellulose + Cellobiose (R02886, EC 3.2.1.91). Catalysed by cellulose 1,4-beta-cellobiosidase: RVR_3731.
  Cellobiose => D-Glucose. Cellobiose + H2O <=> 2 D-Glucose (R00306, EC 3.2.1.21). Catalysed by beta-glucosidase: RVR_3039; beta-glucosidase: RVR_3339, RVR_8130.
  6-Phospho-beta-D-glucosyl-(1,4)-D-glucose => D-Glucose 6-phosphate + D-Glucose. 6-Phospho-beta-D-glucosyl-(1,4)-D-glucose + H2O <=> D-Glucose + D-Glucose 6-phosphate (R00839, EC 3.2.1.86). Catalysed by 6-phospho-beta-glucosidase: RVR_3031, RVR_3237.
  Cellulose => Cellodextrin. Cellulose + H2O <=> Cellulose + Cellodextrin (R11307, EC 3.2.1.4). Catalysed by endoglucanase: RVR_2959, RVR_9944.
  Cellodextrin => Cellobiose + D-Glucose. Cellodextrin + (n-2) H2O <=> (n-2) D-Glucose + Cellobiose (R02887, EC 3.2.1.21). Catalysed by beta-glucosidase: RVR_3039; beta-glucosidase: RVR_3339, RVR_8130.
  Cellodextrin <=> Cellobiose (R11308, EC 3.2.1.4, 3.2.1.91). Catalysed by endoglucanase: RVR_2959, RVR_9944; cellulose 1,4-beta-cellobiosidase: RVR_3731.
  Starch <=> Dextrin + Maltose (R02112, EC 3.2.1.1). Catalysed by alpha-amylase: RVR_6636; maltose alpha-D-glucosyltransferase / alpha-amylase: RVR_7257.
  Maltose => D-Glucose. Maltose + H2O <=> 2 D-Glucose (R00028, EC 3.2.1.20). Catalysed by alpha-glucosidase: RVR_7108.
  Maltose <=> alpha,alpha-Trehalose (R01557, EC 5.4.99.16). Catalysed by maltose alpha-D-glucosyltransferase / alpha-amylase: RVR_7257.
  Maltose => Maltose 6'-phosphate. Protein N(pi)-phospho-L-histidine + Maltose <=> Protein histidine + Maltose 6'-phosphate (R04111, EC 2.7.1.208). Catalysed by sugar PTS system EIIA component: RVR_9361.
  Maltose => D-Glucose + Amylose. Amylose + n D-Glucose <=> n Maltose (R05196, EC 2.4.1.25). Catalysed by 4-alpha-glucanotransferase: RVR_3195.
  Maltose => alpha-Maltose 1-phosphate. ATP + Maltose <=> ADP + alpha-Maltose 1-phosphate (R09945, EC 2.7.1.175). Catalysed by maltokinase: RVR_7254.
  Maltodextrin => Maltose. Maltodextrin + H2O <=> Maltose (R11262, EC 3.2.1.1). Catalysed by alpha-amylase: RVR_6636; maltose alpha-D-glucosyltransferase / alpha-amylase: RVR_7257.
  Sucrose => D-Glucose + D-Fructose. Sucrose + H2O <=> D-Fructose + D-Glucose (R00801, EC 3.2.1.20). Catalysed by alpha-glucosidase: RVR_7108.
  D-Fructose => D-Fructose 6-phosphate. ATP + D-Fructose <=> ADP + D-Fructose 6-phosphate (R00760, EC 2.7.1.4). Catalysed by fructokinase: RVR_9858.
  beta-D-Glucoside => D-Glucose. beta-D-Glucoside + H2O <=> D-Glucose + ROH (R03527, EC 3.2.1.21). Catalysed by beta-glucosidase: RVR_3039; beta-glucosidase: RVR_3339, RVR_8130.
